# SNARE interactions in vesicular transport - Anomalospiza imberbis (cuckoo-finch)
KEGG pathway aib04130
Organism: Anomalospiza imberbis (cuckoo-finch) (Eukaryotes > Animals > Birds > Passeriformes)
The steps and any description are KEGG's general ones. This genome's genes are matched to them by orthology.
Only part of this genome's gene assignments is listed here.
Class: Genetic Information Processing > Folding, sorting and degradation

Interactions and regulation (reference wiring, genes placed by orthology):
* VAMP1/137480244 [VAMP2] activates the complex of SNAP23 + STX1A/STX3.
* VAMP4 activates the complex of SNAP23 + STX1A/STX3.
* VAMP4 activates the complex of STX16 + STX6.
* YKT6 activates STX7.
* BET1L/BET1 activates the complex of SEC22B + GOSR2 + STX5.
* SEC22B activates the complex of BNIP1 + USE1 + STX18.

Genes:
* STX1A (137485597): syntaxin 1A [K04560]
* STX3 (137476222): syntaxin-3 isoform X1 [K08486]
* STX7 (137470803): syntaxin 7 [K08488]
* STX16 (137484262): syntaxin 16 [K08489]
* STX5 (137467104): syntaxin 5 [K08490]
* STX17 (137476272): syntaxin 17 [K08491]
* STX18 (137473021): syntaxin 18 [K08492]
* GOSR1 (137485811): Golgi SNAP receptor complex member 1 [K08495]
* GOSR2 (137486880): Golgi SNAP receptor complex member 2 [K08496]
* BNIP1 (137483234): protein transport protein SEC20 [K08497]
* STX6 (137479109): syntaxin 6 [K08498]
* BET1L (137476278): blocked early in transport 1 [K08504]
* BET1 (137486026): blocked early in transport 1 [K08504]
* USE1 (137463187): unconventional SNARE in the endoplasmic reticulum protein 1 [K08507]
* SNAP23 (137475749): synaptosomal-associated protein 23 [K08508]
* SNAP29 (137484759): synaptosomal-associated protein 29 [K08509]
* VAMP1 (137469281): vesicle-associated membrane protein 1 [K08510]
* VAMP8 (137463290): vesicle-associated membrane protein 8 [K08512]
* VAMP4 (137479065): vesicle-associated membrane protein 4 [K08513]
* 137463432: vesicle-associated membrane protein 5 [K08514]
* VAMP7 (137482647): vesicle-associated membrane protein 7 [K08515]
* YKT6 (137463362): synaptobrevin homolog YKT6 [K08516]
* SEC22B (137479038): vesicle transport protein SEC22 [K08517]
* 137480244: vesicle-associated membrane protein 2 [K13504]
